Thiamine diphosphate biosynthesis in Novispirillum itersonii

Class: Cofactor biosynthesis. Proteins placed by automatic annotation (unreviewed entries).

Sub-pathway: thiamine phosphate from 4-amino-2-methyl-5-diphosphomethylpyrimidine and 4-methyl-5-(2-phosphoethyl)-thiazole
Step 1 of 1: thiamine phosphate synthase (EC 2.5.1.3). Genes: thiE (FHS48_001860, A0A7W9ZHY8)
  2-(2-carboxy-4-methylthiazol-5-yl)ethyl phosphate + 4-amino-2-methyl-5-(diphosphooxymethyl)pyrimidine + 2 H(+) = thiamine phosphate + CO2 + diphosphate [RHEA:47848]
  4-methyl-5-(2-phosphooxyethyl)-thiazole + 4-amino-2-methyl-5-(diphosphooxymethyl)pyrimidine + H(+) = thiamine phosphate + diphosphate [RHEA:22328]
  2-[(2R,5Z)-2-carboxy-4-methylthiazol-5(2H)-ylidene]ethyl phosphate + 4-amino-2-methyl-5-(diphosphooxymethyl)pyrimidine + 2 H(+) = thiamine phosphate + CO2 + diphosphate [RHEA:47844]

Sub-pathway: thiamine diphosphate from thiamine phosphate
Step 1 of 1: thiamine-phosphate kinase (EC 2.7.4.16). Genes: thiL (FHS48_001474, A0A7X0DM96)
  thiamine phosphate + ATP = thiamine diphosphate + ADP [RHEA:15913]

Not placed at a step:
Member: tRNA uracil 4-sulfurtransferase (EC 2.8.1.4). Genes: thiI (FHS48_000864, A0A7X0DMR3)
  [ThiI sulfur-carrier protein]-S-sulfanyl-L-cysteine + a uridine in tRNA + 2 reduced [2Fe-2S]-[ferredoxin] + ATP + H(+) = [ThiI sulfur-carrier protein]-L-cysteine + a 4-thiouridine in tRNA + 2 oxidized [2Fe-2S]-[ferredoxin] + AMP + diphosphate [RHEA:24176]
  [ThiS sulfur-carrier protein]-C-terminal Gly-Gly-AMP + S-sulfanyl-L-cysteinyl-[cysteine desulfurase] + AH2 = [ThiS sulfur-carrier protein]-C-terminal-Gly-aminoethanethioate + L-cysteinyl-[cysteine desulfurase] + A + AMP + 2 H(+) [RHEA:43340]
Member: phosphomethylpyrimidine synthase (EC 4.1.99.17). Genes: thiC (FHS48_002933, A0A7W9ZJU8)
  5-amino-1-(5-phospho-beta-D-ribosyl)imidazole + S-adenosyl-L-methionine = 4-amino-2-methyl-5-(phosphooxymethyl)pyrimidine + CO + 5'-deoxyadenosine + formate + L-methionine + 3 H(+) [RHEA:24840]
Member: thiazole synthase (EC 2.8.1.10). Genes: thiG (FHS48_000246, A0A7W9ZCR4)
  [ThiS sulfur-carrier protein]-C-terminal-Gly-aminoethanethioate + 2-iminoacetate + 1-deoxy-D-xylulose 5-phosphate = [ThiS sulfur-carrier protein]-C-terminal Gly-Gly + 2-[(2R,5Z)-2-carboxy-4-methylthiazol-5(2H)-ylidene]ethyl phosphate + 2 H2O + H(+) [RHEA:26297]
Other members. Genes: FHS48_002429 (A0A7W9ZIX4)
